Organism: Oryza sativa Japonica Group

Ligands in cell-cell communication lists:
- CBP3 (Serine carboxypeptidase 3): listed by PlantPhoneDB; from orthologs
- LAC22 (Laccase-22): listed by PlantPhoneDB; from orthologs
- LAC4 (Laccase-4): listed by PlantPhoneDB; from orthologs
- Os01g0842500: listed by PlantPhoneDB; from orthologs
- Os04g0649900: listed by PlantPhoneDB; from orthologs
- Os06g0687600: listed by PlantPhoneDB; from orthologs
- Os09g0533900 (Endoglucanase 24): listed by PlantPhoneDB; from orthologs
- Q0E3R7: listed by PlantPhoneDB; from orthologs
- Q6ET42: listed by PlantPhoneDB; from orthologs

Receptor: CESA4
Protein name: Cellulose synthase A catalytic subunit 4 [UDP-forming]